Aromatic amino acid biosynthesis in Mycobacterium tuberculosis H37Rv

Genome GCF_000195955.2 (Actinomycetota); 16 of 23 orthologous groups present.

- AroG2, 3-deoxy-D-arabino-heptulosonate 7-phosphate (DAHP) synthase (COG3200; EC 2.5.1.54): Rv2178c (NP_216694.1, 462 aa)
  D-erythrose 4-phosphate + phosphoenolpyruvate + H2O = 7-phospho-2-dehydro-3-deoxy-D-arabino-heptonate + phosphate
- AroB, 3-dehydroquinate synthetase (COG0337; EC 4.2.3.4): Rv2538c (NP_217054.1, 362 aa)
  7-phospho-2-dehydro-3-deoxy-D-arabino-heptonate = 3-dehydroquinate + phosphate
- AroQ, 3-dehydroquinate dehydratase (COG0757; EC 4.2.1.10): Rv2537c (NP_217053.1, 147 aa)
  3-dehydroquinate = 3-dehydroshikimate + H2O
- AroE, Shikimate 5-dehydrogenase (COG0169; EC 1.1.1.25): Rv2552c (NP_217068.1, 269 aa)
  shikimate + NADP(+) = 3-dehydroshikimate + NADPH + H(+)
- AroK, Shikimate kinase (COG0703; EC 2.7.1.71): Rv2539c (NP_217055.1, 176 aa)
  shikimate + ATP = 3-phosphoshikimate + ADP + H(+)
- AroA, 5-enolpyruvylshikimate-3-phosphate synthase (COG0128; EC 2.5.1.19): Rv3227 (NP_217744.1, 450 aa)
  3-phosphoshikimate + phosphoenolpyruvate = 5-O-(1-carboxyvinyl)-3-phosphoshikimate + phosphate
- AroC, Chorismate synthase (COG0082; EC 4.2.3.5): Rv2540c (NP_217056.1, 401 aa)
  5-O-(1-carboxyvinyl)-3-phosphoshikimate = chorismate + phosphate
- PheA, Chorismate mutase (COG1605; EC 5.4.99.5): Rv0948c (NP_215463.1, 105 aa), Rv1885c (NP_216401.1, 199 aa)
  chorismate = prephenate
- PheA2, Prephenate dehydratase (COG0077; EC 4.2.1.51): Rv3838c (NP_218355.1, 321 aa)
  prephenate + H(+) = 3-phenylpyruvate + CO2 + H2O
- TyrA, Prephenate dehydrogenase (COG0287; EC 1.3.1.12): Rv3754 (NP_218271.3, 301 aa)
  prephenate + NAD(+) = 3-(4-hydroxyphenyl)pyruvate + CO2 + NADH
- TrpE, Anthranilate/para-aminobenzoate synthases component I (COG0147): Rv1005c (NP_215521.1, 458 aa), Rv1609 (NP_216125.1, 516 aa), Rv2386c (YP_177877.1, 450 aa)
- PabA, Anthranilate/para-aminobenzoate synthase component II (glutamine amidotransferase) (COG0512): Rv0013 (YP_177615.1, 232 aa)
- TrpD, Anthranilate phosphoribosyltransferase glycosyltransferase domain (COG0547; EC 2.4.2.18): Rv2192c (NP_216708.1, 370 aa)
  N-(5-phospho-beta-D-ribosyl)anthranilate + diphosphate = 5-phospho-alpha-D-ribose 1-diphosphate + anthranilate
- TrpC, Indole-3-glycerol phosphate synthase (COG0134; EC 4.1.1.48): Rv1611 (NP_216127.1, 272 aa)
  1-(2-carboxyphenylamino)-1-deoxy-D-ribulose 5-phosphate + H(+) = (1S,2R)-1-C-(indol-3-yl)glycerol 3-phosphate + CO2 + H2O
- TrpA, Tryptophan synthase alpha chain (COG0159; EC 4.2.1.20): Rv1613 (NP_216129.1, 270 aa)
  (1S,2R)-1-C-(indol-3-yl)glycerol 3-phosphate + L-serine = D-glyceraldehyde 3-phosphate + L-tryptophan + H2O
- TrpB, Tryptophan synthase beta chain (COG0133; EC 4.2.1.20): Rv1612 (NP_216128.1, 410 aa)
  (1S,2R)-1-C-(indol-3-yl)glycerol 3-phosphate + L-serine = D-glyceraldehyde 3-phosphate + L-tryptophan + H2O
Not found in this genome: AroGA (COG2876), AroG1 (COG0722), AroD (COG0710), AroK2 (COG1685), AroH (COG4401), TrpF (COG0135), TrpB2 (COG1350)
